CDP-diacylglycerol biosynthesis in Acidihalobacter prosperus

Class: Phospholipid metabolism. Proteins placed by automatic annotation (unreviewed entries).

Sub-pathway: CDP-diacylglycerol from sn-glycerol 3-phosphate
Step 3 of 3: phosphatidate cytidylyltransferase (EC 2.7.7.41). Genes: Thpro_020756 (A0A1A6C914)
  a 1,2-diacyl-sn-glycero-3-phosphate + CTP + H(+) = a CDP-1,2-diacyl-sn-glycerol + diphosphate [RHEA:16229]
